GDP-L-fucose biosynthesis via de novo pathway in Afipia massiliensis

Class: Nucleotide-sugar biosynthesis. Proteins placed by automatic annotation (unreviewed entries).

Sub-pathway: GDP-L-fucose from GDP-alpha-D-mannose
Step 2 of 2: GDP-L-fucose synthase (EC 1.1.1.271). Genes: fcl (YH63_013470, A0A4V6BE51)
  GDP-beta-L-fucose + NADP(+) = GDP-4-dehydro-alpha-D-rhamnose + NADPH + H(+) [RHEA:18885]
